Organism: Janibacter indicus. Proteins placed by automatic annotation (unreviewed entries).

Sub-pathway: UDP from UMP (UMPK route)
Step 1 of 1: UMP kinase (EC 2.7.4.22). Genes: pyrH (ASJ30_05080, A0A1L3MF81)
  UMP + ATP = UDP + ADP [RHEA:24400]

Sub-pathway: CTP from UDP
Step 2 of 2: CTP synthase (glutamine hydrolyzing) (EC 6.3.4.2). Genes: pyrG (ASJ30_08880, A0A1L3MGS8)
  UTP + L-glutamine + ATP + H2O = CTP + L-glutamate + ADP + phosphate + 2 H(+) [RHEA:26426]
  L-glutamine + H2O = L-glutamate + NH4(+) [RHEA:15889]
  UTP + NH4(+) + ATP = CTP + ADP + phosphate + 2 H(+) [RHEA:16597]

Pathway: CTP biosynthesis via de novo pathway (pyrimidine metabolism) in Janibacter indicus.
